beta-Alanine metabolism - Tessaracoccus palaemonis
KEGG pathway tej00410
Organism: Tessaracoccus palaemonis (Prokaryotes > Bacteria > Actinomycetota > Tessaracoccus)
The steps and any description are KEGG's general ones. This genome's genes are matched to them by orthology.
Only part of this genome's gene assignments is listed here.
Class: Metabolism > Metabolism of other amino acids

Reactions:
  Propanoyl-CoA <=> Propenoyl-CoA. Propanoyl-CoA + Oxygen <=> Propenoyl-CoA + Hydrogen peroxide (R12356, EC 1.3.3.6). Catalysed by acyl-CoA oxidase: KDB89_11360.
  3-Oxopropanoate => Acetyl-CoA. 3-Oxopropanoate + CoA + NAD+ <=> Acetyl-CoA + CO2 + NADH + H+ (R00705, EC 1.2.1.18, 1.2.1.27). Catalysed by malonate-semialdehyde dehydrogenase (acetylating) / methylmalonate-semialdehyde dehydrogenase: KDB89_14110.
  3-Oxopropanoate => Acetyl-CoA. 3-Oxopropanoate + CoA + NADP+ <=> Acetyl-CoA + CO2 + NADPH + H+ (R00706, EC 1.2.1.18). Catalysed by malonate-semialdehyde dehydrogenase (acetylating) / methylmalonate-semialdehyde dehydrogenase: KDB89_14110.
